Sulfur metabolism in Coccidioides posadasii (strain C735)
Subsystem of Path2Models BMID000000140573, a genome-scale metabolic model of Coccidioides posadasii (strain C735). It holds 12 reactions and 11 genes.
The model assigns no subsystems; reactions are grouped by the KEGG pathway of their KEGG reaction, so a group may be only a fragment of its pathway. Arrows are two-way because the pipeline did not curate directions.

1. O3-acetyl-L-serine:hydrogen-sulfide 2-amino-2-carboxyethyltransferase (MNXR30965_i), EC 2.5.1.47, 2.5.1.49, 2.5.1.65, 4.2.99.8
   acetate + L-cysteine zwitterion <=> O-acetyl-L-serine zwitterion + hydrogen sulfide  (intracellular)
   Genes: CPC735_029290 or CPC735_074230
   KEGG R00897

2. O4-succinyl-L-homoserine:hydrogen sulfide S-(3-amino-3-carboxypropyl)transferase (MNXR32404_i), EC 2.5.1.-, 2.5.1.48, 4.2.99.9
   O-succinyl-L-homoserinate(1-) + hydrogen sulfide <=> homocysteine zwitterion + succinate(2-)  (intracellular)
   Genes: CPC735_009930 or CPC735_044800
   KEGG R01288

3. hydrogen-sulfide:NADP+ oxidoreductase (MNXR32737_i), EC 1.8.1.2, 1.8.2.2
   3 H2O + 3 NADP(+) + hydrogen sulfide <=> 3 H(+) + 3 NADPH + HSO(3)(-)  (intracellular)
   Genes: CPC735_050830 or CPC735_059120
   KEGG R00858

4. adenosine 3',5'-bisphosphate,sulfite:oxidized-thioredoxin oxidoreductase (3'-phosphoadenosine-5'-phosphosulfate -forming) (MNXR4102_i), EC 1.8.4.8
   H(+) + thioredoxin disulfide + adenosine 3',5'-bisphosphate + HSO(3)(-) <=> thioredoxin + 3'-phosphoadenosine-5'-phosphosulfate  (intracellular)
   Genes: CPC735_057630
   KEGG R02021

5. ATP:adenylylsulfate 3'-phosphotransferase (MNXR513_i), EC 2.7.1.25
   H(+) + 3'-phosphoadenosine-5'-phosphosulfate + ADP <=> adenosine 5'-phosphosulfate + ATP  (intracellular)
   Genes: CPC735_033050 or CPC735_050890
   KEGG R00509

6. ATP:sulfate adenylyltransferase (MNXR4764_i), EC 2.7.7.4
   H(+) + ATP + sulfate <=> diphosphate(3-) + adenosine 5'-phosphosulfate  (intracellular)
   Genes: CPC735_057640
   KEGG R00529

7. 3'-Phospho-5'-adenylyl sulfate 3'-phosphohydrolase (MNXR966_i), EC 3.1.3.7
   H2O + 3'-phosphoadenosine-5'-phosphosulfate <=> adenosine 5'-phosphosulfate + phosphate  (intracellular)
   Genes: CPC735_050890 or CPC735_033050
   KEGG R00508

8. ADP:sulfate adenylyltransferase (MNXR4859_i), EC 2.7.7.5
   H(+) + sulfate + ADP <=> adenosine 5'-phosphosulfate + phosphate  (intracellular)
   Genes: CPC735_057640
   KEGG R00530

9. Adenylylsulfate sulfohydrolase (MNXR5457_i), EC 3.6.2.1
   H2O + adenosine 5'-phosphosulfate <=> 2 H(+) + AMP + sulfate  (intracellular)
   Genes: CPC735_057640
   KEGG R00531

10. Sulfite:oxygen oxidoreductase (MNXR5501_i), EC 1.8.3.1
   H2O + dioxygen + HSO(3)(-) <=> H(+) + hydrogen peroxide + sulfate  (intracellular)
   Genes: CPC735_029260
   KEGG R00533

11. Hydrogen-sulfide:ferredoxin oxidoreductase (MNXR56739_i), EC 1.8.7.1
   8 H(+) + 3 reduced ferredoxin + HSO(3)(-) <=> 3 oxidized ferredoxin + 3 H2O + hydrogen sulfide  (intracellular)
   Genes: CPC735_050830 or CPC735_059120
   KEGG R00859

12. hydrogen-sulfide:acceptor oxidoreductase (MNXR56720_i), EC 1.8.99.1
   3 H2O + hydrogen sulfide + an oxidized electron acceptor <=> 6 H(+) + AH2 + HSO(3)(-)  (intracellular)
   Genes: CPC735_050830 or CPC735_059120
   KEGG R00861

Genes: CPC735_057640, CPC735_033050, CPC735_050890, CPC735_009930, CPC735_044800, CPC735_029290, CPC735_074230, CPC735_057630, CPC735_029260, CPC735_050830, CPC735_059120